Protein biosynthesis > organelle machinery > plastidial ribosome biogenesis > large ribosomal subunit proteome > component uL10c or uL10m
Lotus japonicus, MapMan bin assignment (MapMan store resource 543)

Identifier: 17.6.2.2.8
Parent bin: Protein biosynthesis > organelle machinery > plastidial ribosome biogenesis > large ribosomal subunit proteome

Genes assigned to this bin (1):
- lotjagi4g1v0285600
